Type II secretion/Type IV pili in Leisingera methylohalidivorans DSM 14336 MB2

Genome GCF_000511355.1 (Alphaproteobacteria); 1 of 27 orthologous groups present.

- PilF, Type IV pilus assembly pilotin PilF, contains TPR repeats (COG3063): METH_RS12350 (WP_024090811.1, 188 aa), METH_RS13835 (WP_024091095.1, 552 aa)
Not found in this genome: EpsS (COG6003), FimT (COG4970), GspC (COG3031), GspD (COG1450), GspE (COG2804), GspF (COG1459), GspL (COG4972), GspM (COG3166), GspN (COG6001), GspO (COG1989), GspO (COG2165), GspS (COG6002), ComE (COG4796), PulJ (COG4795), PilO (COG3167), FimV (COG3170), PilA (COG4969), PilE (COG4968), PilJ (COG6004), PilT (COG2805), PilV (COG4967), PilW (COG4966), PilX (COG4726), PilY1 (COG3419), PilX2 (COG6006), PilY2 (COG6005)
